# Khk
Organism: Rattus norvegicus (translated from human by orthology)
Modification: phosphorylation

Substrates and sites (the sources may list a subunit or partner of the modifying enzyme):
- Prps1: Thr225 [SIGNOR; PMID 29074724]